Pathway: Streptomycin biosynthesis - Mycobacteroides abscessus subsp. massiliense CCUG 48898 = JCM 15300
KEGG pathway mabl00521
Organism: Mycobacteroides abscessus subsp. massiliense CCUG 48898 = JCM 15300 (Prokaryotes > Bacteria > Actinomycetota > Mycobacteroides)
Derived from the reference map by orthology, which does not show that the pathway is active here.
Class: Metabolism > Biosynthesis of other secondary metabolites

Streptomycin is an aminocyclitol-aminoglycoside antibiotic produced by Streptomyces griseus. Streptomycin consists of aminocyclitol (streptidine), 6-deoxyhexose (streptose), and N-methyl-L-glucosamine moieties, which are formed by independent biosynthetic pathways. All of the moieties are derived from D-glucose. The streptidine moiety is synthesized via myo-inositol, which is then oxidized at C-1 and transaminated to give scyllo-inosamine. After phosphorylation, the compound is transamidinated by arginine. The same procedure is repeated at the C-3 position. The streptose moiety is made from D-glucose via a dTDP-glucose pathway. The exact biosynthetic route for the N-methyl-L-glucosamine moiety is unknown, though the biosynthetic gene cluster have been proposed.

dTDP-L-Rha biosynthesis, Glc-1P => dTDP-L-Rha (module M00793, complete in this genome)
1. D-Glucose 1-phosphate => dTDP-glucose. dTTP + D-Glucose 1-phosphate <=> Diphosphate + dTDP-glucose (R02328, EC 2.7.7.24). Catalysed by glucose-1-phosphate thymidylyltransferase: MMASJCM_4200.
2. dTDP-glucose => dTDP-4-oxo-6-deoxy-D-glucose. dTDP-glucose <=> dTDP-4-oxo-6-deoxy-D-glucose + H2O (R06513, EC 4.2.1.46). Catalysed by dTDP-glucose 4,6-dehydratase: MMASJCM_3793.
3. dTDP-4-oxo-6-deoxy-D-glucose <=> dTDP-4-dehydro-beta-L-rhamnose (R06514, EC 5.1.3.13). Catalysed by dTDP-4-dehydrorhamnose 3,5-epimerase: MMASJCM_3794.
4. dTDP-4-dehydro-beta-L-rhamnose => dTDP-L-rhamnose. dTDP-L-rhamnose + NADP+ <=> dTDP-4-dehydro-beta-L-rhamnose + NADPH + H+ (R02777, EC 1.1.1.133). Catalysed by dTDP-4-dehydrorhamnose reductase: MMASJCM_3610.

Further reactions
* D-Glucose 1-phosphate <=> D-Glucose 6-phosphate (R08639, EC 5.4.2.2). Catalysed by phosphoglucomutase: MMASJCM_3458.
* D-Glucose 6-phosphate <=> 1D-myo-Inositol 3-phosphate (R07324, EC 5.5.1.4). Catalysed by myo-inositol-1-phosphate synthase: MMASJCM_4900.
* 1D-myo-Inositol 3-phosphate => myo-Inositol. 1D-myo-Inositol 3-phosphate + H2O <=> myo-Inositol + Orthophosphate (R01187, EC 3.1.3.25). Catalysed by myo-inositol-1(or 4)-monophosphatase: MMASJCM_2631, MMASJCM_3008.

Modules complete in this genome
* dTDP-L-Rha biosynthesis, Glc-1P => dTDP-L-Rha (M00793)
